# Photosynthesis > photophosphorylation > photosystem I > assembly and maintenance > assembly factor (PPD1)

Organism: Trifolium pratense
Source: MapMan bin assignment (PLAZA 5.0)

Genes assigned to this bin (1):
- TPR.G1650

Identifier: 1.1.4.3.2
Parent bin: Photosynthesis > photophosphorylation > photosystem I > assembly and maintenance
